Organism: Aspergillus fumigatus A1163. Proteins placed by automatic annotation (unreviewed entries).

Sub-pathway: N-acetyl-alpha-D-glucosamine 1-phosphate from alpha-D-glucosamine 6-phosphate (route I)
Step 1 of 2: glucosamine-phosphate N-acetyltransferase (EC 2.3.1.4). Genes: AFUB_016470 (B0XP87), AFUB_095880 (B0YDK2)
  D-glucosamine 6-phosphate + acetyl-CoA = N-acetyl-D-glucosamine 6-phosphate + CoA + H(+) [RHEA:10292]
Step 2 of 2: phosphoacetylglucosamine mutase (EC 5.4.2.3). Genes: AFUB_006590 (B0XPI4)
  N-acetyl-alpha-D-glucosamine 1-phosphate = N-acetyl-D-glucosamine 6-phosphate [RHEA:23804]

Sub-pathway: alpha-D-glucosamine 6-phosphate from D-fructose 6-phosphate
Step 1 of 1: glutamine--fructose-6-phosphate transaminase (isomerizing) (EC 2.6.1.16). Genes: AFUB_072250 (B0Y718)
  D-fructose 6-phosphate + L-glutamine = D-glucosamine 6-phosphate + L-glutamate [RHEA:13237]

Not placed at a step:
Other members. Genes: AFUB_047520 (B0XX29)

Pathway: UDP-N-acetyl-alpha-D-glucosamine biosynthesis (nucleotide-sugar biosynthesis) in Aspergillus fumigatus A1163.
